Alpha-ribazole biosynthesis in Thermohalobaculum xanthum

Class: Nucleoside biosynthesis. Proteins placed by automatic annotation (unreviewed entries).

Sub-pathway: alpha-ribazole from 5,6-dimethylbenzimidazole
Step 1 of 2: nicotinate-nucleotide--dimethylbenzimidazole phosphoribosyltransferase (EC 2.4.2.21). Genes: cobT (H0I76_01395, A0A8J7SBR3)
  5,6-dimethylbenzimidazole + nicotinate beta-D-ribonucleotide = alpha-ribazole 5'-phosphate + nicotinate + H(+) [RHEA:11196]
